L-phenylalanine biosynthesis in Streptomyces colonosanans

Class: Amino-acid biosynthesis. Proteins placed by automatic annotation (unreviewed entries).

Sub-pathway: phenylpyruvate from prephenate
Step 1 of 1: prephenate dehydratase (EC 4.2.1.51). Genes: BIV24_14620 (A0A1S2PDW9)
  prephenate + H(+) = 3-phenylpyruvate + CO2 + H2O [RHEA:21648]
